LPS core biosynthesis in Massilia glaciei

Class: Bacterial outer membrane biogenesis. Proteins placed by automatic annotation (unreviewed entries).

Member: lipid IVA 3-deoxy-D-manno-octulosonic acid transferase (EC 2.4.99.12). Genes: C7C56_022340 (A0A2U2HF66)
  lipid IVA (E. coli) + CMP-3-deoxy-beta-D-manno-octulosonate = alpha-Kdo-(2->6)-lipid IVA (E. coli) + CMP + H(+) [RHEA:28066]
